Clusters of the STRING functional association network
Organism: Coniella lustricola

Valine, leucine and isoleucine biosynthesis: A0A2T2ZZV9 (Branched-chain-amino-acid aminotransferase 1); A0A2T3A097 (Dihydroxy-acid dehydratase); A0A2T3A143 (Pyruvate carboxyltransferase-like protein); A0A2T3A4V0 (Acetolactate synthase); A0A2T3A8V3 (Dihydroxy-acid/6-phosphogluconate dehydratase); A0A2T3A969 (Dihydroxy-acid/6-phosphogluconate dehydratase); A0A2T3A9N8 (Ketol-acid reductoisomerase, mitochondrial); A0A2T3AC90 (Dihydroxy-acid/6-phosphogluconate dehydratase); A0A2T3AFT7 (Branched-chain amino acid aminotransferase); A0A2T3AGN8 (Branched-chain-amino-acid aminotransferase); A0A2T3AIX6 (Acetolactate synthase)
Branched-chain aminotransferase, and Dehydratase family: A0A2T3A143 (Pyruvate carboxyltransferase-like protein); A0A2T3A8V3 (Dihydroxy-acid/6-phosphogluconate dehydratase); A0A2T3A969 (Dihydroxy-acid/6-phosphogluconate dehydratase); A0A2T3AFT7 (Branched-chain amino acid aminotransferase); A0A2T3AGN8 (Branched-chain-amino-acid aminotransferase)
Pyruvate decarboxylase activity, and ICL/PEPM domain: A0A2T2ZXB0 (Uncharacterized protein); A0A2T3A656 (Thiamine pyrophosphate enzyme, N-terminal TPP binding domain-domain-co); A0A2T3AEP5 (Zn(2)-C6 fungal-type domain-containing protein); A0A2T3AN80 (Phosphoenolpyruvate/pyruvate domain-containing protein); A0A2T3ANQ7 (Uncharacterized protein)
Mixed, incl. Fatty acid synthase activity, and Short-chain dehydrogenase/reductase, conserved site: A0A2T2ZSN9 (Cnl2/NKP2 family protein-domain-containing protein); A0A2T2ZT77 (Cutinase-domain-containing protein); A0A2T2ZTT9 (Uncharacterized protein); A0A2T2ZUC2 (DUF2183 domain-containing protein); A0A2T2ZV44 (Uncharacterized protein); A0A2T2ZW17 (Uncharacterized protein); A0A2T2ZXD6 (Putative peroxisomal dehydratase); A0A2T2ZZF6 (Carrier domain-containing protein); A0A2T2ZZY4 (Uncharacterized protein); A0A2T3A0G9 (Thioesterase-like superfamily-domain-containing protein); A0A2T3A0M2 (3-oxoacyl-reductase); A0A2T3A0Z5 (Cutinase); A0A2T3A107 (Uncharacterized protein); A0A2T3A2R3 (Carrier domain-containing protein); A0A2T3A4Q5 (Dehydrogenase with different specificitie); A0A2T3A6C7 (Uncharacterized protein); A0A2T3A6N6 (Acyl transferase/acyl hydrolase/lysophospholipase); A0A2T3A786 (Dehydrogenase-like protein); A0A2T3A7G2 (SUR7/PalI family-domain-containing protein); A0A2T3A9X5 (Chaperonin 10-like protein); A0A2T3AAV4 (TNase-like domain-containing protein); A0A2T3ACN6 (Hydroxynaphthalene reductase); A0A2T3ACQ8 (Uncharacterized protein); A0A2T3AD54 (Chaperonin 10-like protein); A0A2T3AD93 (Zinc-binding dehydrogenase); A0A2T3AFW4 (Tam domain protein); A0A2T3AG49 (Uncharacterized protein); A0A2T3AHZ1 (Thioesterase superfamily protein); A0A2T3AIM3 (Uncharacterized protein); A0A2T3AIR2 (Uncharacterized protein); A0A2T3AIU3 (Uncharacterized protein); A0A2T3AJF3 (Fatty acid synthase alpha subunit); A0A2T3AJG8 (Malonyltransferase-like protein); A0A2T3AKB9 (3-oxoacyl-[acyl-carrier-protein] synthase); A0A2T3ALE6 (Uncharacterized protein); A0A2T3AM58 (Thiolase-like protein); A0A2T3AM61 (Uncharacterized protein); A0A2T3AMB9 (Uncharacterized protein); A0A2T3ANA2 (Short-chain dehydrogenase)
Mixed, incl. Fatty acid biosynthesis, and Short-chain dehydrogenase/reductase, conserved site: A0A2T2ZTT9 (Uncharacterized protein); A0A2T2ZW17 (Uncharacterized protein); A0A2T2ZXD6 (Putative peroxisomal dehydratase); A0A2T2ZZY4 (Uncharacterized protein); A0A2T3A0G9 (Thioesterase-like superfamily-domain-containing protein); A0A2T3A0M2 (3-oxoacyl-reductase); A0A2T3A107 (Uncharacterized protein); A0A2T3A2R3 (Carrier domain-containing protein); A0A2T3A4Q5 (Dehydrogenase with different specificitie); A0A2T3A6C7 (Uncharacterized protein); A0A2T3A6N6 (Acyl transferase/acyl hydrolase/lysophospholipase); A0A2T3A786 (Dehydrogenase-like protein); A0A2T3A7G2 (SUR7/PalI family-domain-containing protein); A0A2T3AAV4 (TNase-like domain-containing protein); A0A2T3ACN6 (Hydroxynaphthalene reductase); A0A2T3ACQ8 (Uncharacterized protein); A0A2T3AD93 (Zinc-binding dehydrogenase); A0A2T3AFW4 (Tam domain protein); A0A2T3AG49 (Uncharacterized protein); A0A2T3AHZ1 (Thioesterase superfamily protein); A0A2T3AIM3 (Uncharacterized protein); A0A2T3AIR2 (Uncharacterized protein); A0A2T3AIU3 (Uncharacterized protein); A0A2T3AJF3 (Fatty acid synthase alpha subunit); A0A2T3AJG8 (Malonyltransferase-like protein); A0A2T3AKB9 (3-oxoacyl-[acyl-carrier-protein] synthase); A0A2T3ALE6 (Uncharacterized protein); A0A2T3AM61 (Uncharacterized protein); A0A2T3AMB9 (Uncharacterized protein); A0A2T3ANA2 (Short-chain dehydrogenase)
Mixed, incl. Biotin metabolism, and Fatty acid synthase activity: A0A2T2ZTT9 (Uncharacterized protein); A0A2T2ZXD6 (Putative peroxisomal dehydratase); A0A2T2ZZY4 (Uncharacterized protein); A0A2T3A0G9 (Thioesterase-like superfamily-domain-containing protein); A0A2T3A0M2 (3-oxoacyl-reductase); A0A2T3A107 (Uncharacterized protein); A0A2T3A4Q5 (Dehydrogenase with different specificitie); A0A2T3A6C7 (Uncharacterized protein); A0A2T3A6N6 (Acyl transferase/acyl hydrolase/lysophospholipase); A0A2T3A786 (Dehydrogenase-like protein); A0A2T3ACN6 (Hydroxynaphthalene reductase); A0A2T3ACQ8 (Uncharacterized protein); A0A2T3AFW4 (Tam domain protein); A0A2T3AG49 (Uncharacterized protein); A0A2T3AHZ1 (Thioesterase superfamily protein); A0A2T3AIM3 (Uncharacterized protein); A0A2T3AIR2 (Uncharacterized protein); A0A2T3AJF3 (Fatty acid synthase alpha subunit); A0A2T3AJG8 (Malonyltransferase-like protein); A0A2T3AKB9 (3-oxoacyl-[acyl-carrier-protein] synthase); A0A2T3ALE6 (Uncharacterized protein); A0A2T3AM61 (Uncharacterized protein); A0A2T3AMB9 (Uncharacterized protein); A0A2T3ANA2 (Short-chain dehydrogenase)
Mixed, incl. Biotin metabolism, and MaoC like domain: A0A2T2ZTT9 (Uncharacterized protein); A0A2T2ZXD6 (Putative peroxisomal dehydratase); A0A2T2ZZY4 (Uncharacterized protein); A0A2T3A0M2 (3-oxoacyl-reductase); A0A2T3A107 (Uncharacterized protein); A0A2T3A6N6 (Acyl transferase/acyl hydrolase/lysophospholipase); A0A2T3A786 (Dehydrogenase-like protein); A0A2T3ACN6 (Hydroxynaphthalene reductase); A0A2T3ACQ8 (Uncharacterized protein); A0A2T3AHZ1 (Thioesterase superfamily protein); A0A2T3AIM3 (Uncharacterized protein); A0A2T3AJF3 (Fatty acid synthase alpha subunit); A0A2T3AJG8 (Malonyltransferase-like protein); A0A2T3AKB9 (3-oxoacyl-[acyl-carrier-protein] synthase); A0A2T3AM61 (Uncharacterized protein); A0A2T3AMB9 (Uncharacterized protein); A0A2T3ANA2 (Short-chain dehydrogenase)
Biotin metabolism, and 3-oxoacyl-[acyl-carrier-protein] reductase (NADPH) activity: A0A2T2ZTT9 (Uncharacterized protein); A0A2T3A0M2 (3-oxoacyl-reductase); A0A2T3A107 (Uncharacterized protein); A0A2T3A6N6 (Acyl transferase/acyl hydrolase/lysophospholipase); A0A2T3ACN6 (Hydroxynaphthalene reductase); A0A2T3AHZ1 (Thioesterase superfamily protein); A0A2T3AJF3 (Fatty acid synthase alpha subunit); A0A2T3AJG8 (Malonyltransferase-like protein); A0A2T3AKB9 (3-oxoacyl-[acyl-carrier-protein] synthase); A0A2T3AMB9 (Uncharacterized protein)
3-oxoacyl-[acyl-carrier-protein] reductase (NADPH) activity, and Biotin metabolism: A0A2T2ZTT9 (Uncharacterized protein); A0A2T3A6N6 (Acyl transferase/acyl hydrolase/lysophospholipase); A0A2T3AHZ1 (Thioesterase superfamily protein); A0A2T3AKB9 (3-oxoacyl-[acyl-carrier-protein] synthase); A0A2T3AMB9 (Uncharacterized protein)
Mixed, incl. This enzyme belongs to the family of hydrolases, specifically those acting on carboxylic ester bonds. The systematic name of this enzyme class is cutin hydrolase. Aerial plant organs are protected by a cuticle composed of an insoluble polymeric ..., and Mis6-Sim4 complex: A0A2T2ZSN9 (Cnl2/NKP2 family protein-domain-containing protein); A0A2T2ZT77 (Cutinase-domain-containing protein); A0A2T2ZZF6 (Carrier domain-containing protein); A0A2T3A0Z5 (Cutinase); A0A2T3AD54 (Chaperonin 10-like protein); A0A2T3AM58 (Thiolase-like protein)
Polyketide synthase, enoylreductase domain, and 3-oxoacyl-[acyl-carrier-protein] synthase activity: A0A2T2ZSQ1 (Chaperonin 10-like protein); A0A2T2ZUB8 (Acid proteinase); A0A2T2ZV33 (Chaperonin 10-like protein); A0A2T2ZVK3 (Uncharacterized protein); A0A2T2ZVZ4 (Reducing polyketide synthase); A0A2T2ZW75 (Chaperonin 10-like protein); A0A2T2ZW94 (Chaperonin 10-like protein); A0A2T2ZZ83 (PKS_ER domain-containing protein); A0A2T2ZZD8 (Alpha/Beta hydrolase protein); A0A2T2ZZK5 (Thiolase-like protein); A0A2T2ZZR1 (PKS_ER domain-containing protein); A0A2T3A086 (Carrier domain-containing protein); A0A2T3A0F3 (Carrier domain-containing protein); A0A2T3A0V0 (Quinone oxidoreductase); A0A2T3A1X2 (Chaperonin 10-like protein); A0A2T3A1Y1 (PKS_ER domain-containing protein); A0A2T3A264 (Putative zinc-binding alcohol dehydrogenase domain-containing protein ); A0A2T3A313 (PKS_ER domain-containing protein); A0A2T3A3Q9 (Polyketide synthase); A0A2T3A414 (PKS_ER domain-containing protein); A0A2T3A484 (Uncharacterized protein); A0A2T3A4F5 (Chaperonin 10-like protein); A0A2T3A4V2 (Chaperonin 10-like protein); A0A2T3A573 (Carrier domain-containing protein); A0A2T3A5E6 (Uncharacterized protein); A0A2T3A5Q0 (Short-chain dehydrogenase/reductase SDR); A0A2T3A5U9 (Cutinase-domain-containing protein); A0A2T3A775 (Uncharacterized protein); A0A2T3A7C1 (Chaperonin 10-like protein); A0A2T3AD02 (Alpha/Beta hydrolase protein); A0A2T3ADI9 (Alpha/Beta hydrolase protein); A0A2T3AGF7 (Quinone oxidoreductase); A0A2T3AIV7 (Uncharacterized protein); A0A2T3AJS2 (Short chain dehydrogenase/reductase family protein); A0A2T3ANR6 (Chaperonin 10-like protein)
Protein neddylation, and deNEDDylase activity: A0A2T3A4K8 (E2_bind domain-containing protein); A0A2T3AD97 (ULP_PROTEASE domain-containing protein); A0A2T3AIS2 (Putative NEDD8-like protein); A0A2T3AJC6 (Ubiquitin carboxyl-terminal hydrolase); A0A2T3AKY1 (NEDD8-activating enzyme E1 regulatory subunit)
Polyketide synthase, enoylreductase domain, and 3-oxoacyl-[acyl-carrier-protein] synthase activity: A0A2T2ZSQ1 (Chaperonin 10-like protein); A0A2T2ZV33 (Chaperonin 10-like protein); A0A2T2ZVK3 (Uncharacterized protein); A0A2T2ZVZ4 (Reducing polyketide synthase); A0A2T2ZW75 (Chaperonin 10-like protein); A0A2T2ZW94 (Chaperonin 10-like protein); A0A2T2ZZ83 (PKS_ER domain-containing protein); A0A2T2ZZK5 (Thiolase-like protein); A0A2T2ZZR1 (PKS_ER domain-containing protein); A0A2T3A086 (Carrier domain-containing protein); A0A2T3A0F3 (Carrier domain-containing protein); A0A2T3A1X2 (Chaperonin 10-like protein); A0A2T3A1Y1 (PKS_ER domain-containing protein); A0A2T3A264 (Putative zinc-binding alcohol dehydrogenase domain-containing protein ); A0A2T3A313 (PKS_ER domain-containing protein); A0A2T3A3Q9 (Polyketide synthase); A0A2T3A414 (PKS_ER domain-containing protein); A0A2T3A484 (Uncharacterized protein); A0A2T3A4V2 (Chaperonin 10-like protein); A0A2T3A573 (Carrier domain-containing protein); A0A2T3A5E6 (Uncharacterized protein); A0A2T3A5Q0 (Short-chain dehydrogenase/reductase SDR); A0A2T3A5U9 (Cutinase-domain-containing protein); A0A2T3A775 (Uncharacterized protein); A0A2T3A7C1 (Chaperonin 10-like protein); A0A2T3AD02 (Alpha/Beta hydrolase protein)
Polyketide synthase, ketoreductase domain, and Trans-enoyl reductase-like: A0A2T2ZV33 (Chaperonin 10-like protein); A0A2T2ZVK3 (Uncharacterized protein); A0A2T2ZVZ4 (Reducing polyketide synthase); A0A2T2ZW75 (Chaperonin 10-like protein); A0A2T2ZW94 (Chaperonin 10-like protein); A0A2T2ZZK5 (Thiolase-like protein); A0A2T2ZZR1 (PKS_ER domain-containing protein); A0A2T3A086 (Carrier domain-containing protein); A0A2T3A0F3 (Carrier domain-containing protein); A0A2T3A1Y1 (PKS_ER domain-containing protein); A0A2T3A264 (Putative zinc-binding alcohol dehydrogenase domain-containing protein ); A0A2T3A5U9 (Cutinase-domain-containing protein)
Mixed, incl. Quinone oxidoreductase/zeta-crystallin, conserved site, and Polyketide synthase, ketoreductase domain: A0A2T2ZW94 (Chaperonin 10-like protein); A0A2T2ZZK5 (Thiolase-like protein); A0A2T3A086 (Carrier domain-containing protein); A0A2T3A1Y1 (PKS_ER domain-containing protein); A0A2T3A264 (Putative zinc-binding alcohol dehydrogenase domain-containing protein ); A0A2T3A5U9 (Cutinase-domain-containing protein)
This enzymatic domain is part of bacterial polyketide synthases and catalyses the first step in the reductive modification of the beta-carbonyl centres in the growing polyketide chain. It uses NADPH to reduce the keto group to a hydroxy group., and Trans-enoyl reductase-like: A0A2T2ZV33 (Chaperonin 10-like protein); A0A2T2ZVK3 (Uncharacterized protein); A0A2T2ZVZ4 (Reducing polyketide synthase); A0A2T2ZW75 (Chaperonin 10-like protein); A0A2T2ZZR1 (PKS_ER domain-containing protein); A0A2T3A0F3 (Carrier domain-containing protein)
Mixed, incl. Thioesterase, and NADPH binding: A0A2T2ZSQ1 (Chaperonin 10-like protein); A0A2T2ZZ83 (PKS_ER domain-containing protein); A0A2T3A1X2 (Chaperonin 10-like protein); A0A2T3A313 (PKS_ER domain-containing protein); A0A2T3A573 (Carrier domain-containing protein); A0A2T3A5E6 (Uncharacterized protein); A0A2T3AD02 (Alpha/Beta hydrolase protein)
NADPH binding, and Lysophospholipid acyltransferase activity: A0A2T2ZZD8 (Alpha/Beta hydrolase protein); A0A2T3A0V0 (Quinone oxidoreductase); A0A2T3A4F5 (Chaperonin 10-like protein); A0A2T3ADI9 (Alpha/Beta hydrolase protein); A0A2T3AGF7 (Quinone oxidoreductase)
Mixed, incl. Catechol-containing compound catabolic process, and Epoxide hydrolase activity: A0A2T3A1U8 (Ribonuclease E inhibitor RraA/Dimethylmenaquinone methyltransferase); A0A2T3A8M4 (Alpha/Beta hydrolase protein); A0A2T3A9P3 (Rhamnolipids biosynthesis 3-oxoacyl-reductase); A0A2T3ABN2 (Uncharacterized protein); A0A2T3AJB4 (ClpP/crotonase-like domain-containing protein); A0A2T3ANH6 (Uncharacterized protein)
Luciferase-like domain, and Arachidonate production from DAG: A0A2T2ZUN4 (Alpha/Beta hydrolase protein); A0A2T2ZZD3 (HK97 family phage prohead protease); A0A2T3A574 (Luciferase-like domain-containing protein); A0A2T3A748 (Putative valacyclovir hydrolase); A0A2T3AC23 (Pyrimidine utilization protein A)
Wax biosynthesis, and ChREBP activates metabolic gene expression: A0A2T2ZU85 (Fatty acyl-CoA reductase); A0A2T2ZY93 (Mannosyltransferase putative-domain-containing protein); A0A2T2ZYB5 (Mannosyltransferase putative-domain-containing protein); A0A2T2ZYZ6 (Polyketide synthase); A0A2T3A251 (Carrier domain-containing protein); A0A2T3A3N4 (PKS_AT domain-containing protein); A0A2T3A6U9 (Mannosyltransferase putative-domain-containing protein); A0A2T3AA80 (Carrier domain-containing protein); A0A2T3AD43 (Glyoxalase/Bleomycin resistance protein/Dihydroxybiphenyl dioxygenase); A0A2T3ADK2 (Uncharacterized protein); A0A2T3AE74 (Uncharacterized protein); A0A2T3AIA1 (Uncharacterized protein); A0A2T3AKN8 (XPG domain containing-domain-containing protein); A0A2T3ANJ9 (Male sterility protein-domain-containing protein)
COP9 signalosome, and Cul4-RING E3 ubiquitin ligase complex: A0A2T2ZSH7 (PCI domain-containing protein); A0A2T2ZUE5 (WD40-repeat-containing domain protein); A0A2T2ZVY1 (Putative nuclear pore complex subunit Nup192); A0A2T2ZWS0 (WD40-repeat-containing domain protein); A0A2T2ZXJ8 (DNA excision repair protein ERCC-8); A0A2T3A2U6 (Uncharacterized protein); A0A2T3A355 (PCI domain-containing protein); A0A2T3A5I3 (JAB1/Mov34/MPN/PAD-1 ubiquitin protease-domain-containing protein); A0A2T3A5I9 (RING-box protein 1); A0A2T3AJB8 (Mono-functional DNA-alkylating methyl methanesulfonate N-term-domain-c); A0A2T3AKT9 (MPN domain-containing protein); A0A2T3ALE8 (COP9 signalosome complex subunit 2); A0A2T3AN87 (26S proteasome subunit RPN7-domain-containing protein)
COP9 signalosome: A0A2T2ZSH7 (PCI domain-containing protein); A0A2T3A2U6 (Uncharacterized protein); A0A2T3A355 (PCI domain-containing protein); A0A2T3A5I3 (JAB1/Mov34/MPN/PAD-1 ubiquitin protease-domain-containing protein); A0A2T3AKT9 (MPN domain-containing protein); A0A2T3ALE8 (COP9 signalosome complex subunit 2); A0A2T3AN87 (26S proteasome subunit RPN7-domain-containing protein)
Mixed, incl. The canonical retinoid cycle in rods (twilight vision), and Cis-stilbene-oxide hydrolase activity: A0A2T2ZSN7 (Putative aspergillopepsin); A0A2T2ZT18 (Alpha/Beta hydrolase protein); A0A2T2ZTD6 (NAD(P)-binding protein); A0A2T2ZTW7 (Putative aspergillopepsin); A0A2T2ZUB5 (Retinol dehydrogenase); A0A2T2ZWF7 (Epoxide hydrolase 1); A0A2T2ZWJ3 (Uncharacterized protein); A0A2T2ZY49 (Fungal-specific transcription factor domain-domain-containing protein); A0A2T2ZYE3 (Homoserine acetyltransferase); A0A2T2ZYG6 (Uncharacterized protein); A0A2T2ZZ01 (Uncharacterized protein); A0A2T2ZZF0 (Uncharacterized protein); A0A2T2ZZY3 (Putative betaine aldehyde dehydrogenase); A0A2T3A050 (Protease acp1); A0A2T3A0I1 (Alpha/Beta hydrolase protein); A0A2T3A115 (Uncharacterized protein); A0A2T3A3D8 (Uncharacterized protein); A0A2T3A3W6 (Uncharacterized protein); A0A2T3A4C0 (Alpha/Beta hydrolase protein); A0A2T3A6H0 (Protein PBN1); A0A2T3A7P8 (Uncharacterized protein); A0A2T3A8F5 (FAA_hydrolase domain-containing protein); A0A2T3A999 (Zn(2)-C6 fungal-type domain-containing protein); A0A2T3A9Q4 (Cell division protein Cdc14); A0A2T3A9Q5 (Putative short-chain dehydrogenase); A0A2T3AA63 (Uncharacterized protein); A0A2T3AAA9 (Uncharacterized protein); A0A2T3ABA0 (Short chain dehydrogenase/ reductase-like protein); A0A2T3ABA5 (Putative short-chain dehydrogenase); A0A2T3ABT9 (Uncharacterized protein); A0A2T3AC01 (Class II aldolase and Adducin N-terminal domain-domain-containing prot); A0A2T3AD37 (Alpha/Beta hydrolase protein); A0A2T3ADM7 (PKS_ER domain-containing protein); A0A2T3AEJ7 (Raffinose synthase Sip1); A0A2T3AFH2 (Uncharacterized protein); A0A2T3AH40 (Fumarylacetoacetate hydrolase); A0A2T3AHE6 (Epoxide hydrolase); A0A2T3AHV5 (Uncharacterized protein); A0A2T3AI95 (Uncharacterized protein); A0A2T3AIF8 (Phosphoesterase family-domain-containing protein); A0A2T3AII3 (Uncharacterized protein); A0A2T3AK58 (Uncharacterized protein); A0A2T3ALG3 (Heterokaryon incompatibility protein-domain-containing protein)
The canonical retinoid cycle in rods (twilight vision), and Lysophospholipid acyltransferase activity: A0A2T2ZTD6 (NAD(P)-binding protein); A0A2T2ZUB5 (Retinol dehydrogenase); A0A2T2ZWJ3 (Uncharacterized protein); A0A2T2ZYG6 (Uncharacterized protein); A0A2T2ZZ01 (Uncharacterized protein); A0A2T2ZZF0 (Uncharacterized protein); A0A2T3A3W6 (Uncharacterized protein); A0A2T3A4C0 (Alpha/Beta hydrolase protein); A0A2T3A7P8 (Uncharacterized protein); A0A2T3A9Q5 (Putative short-chain dehydrogenase); A0A2T3AA63 (Uncharacterized protein); A0A2T3AAA9 (Uncharacterized protein); A0A2T3ABA0 (Short chain dehydrogenase/ reductase-like protein); A0A2T3ABA5 (Putative short-chain dehydrogenase); A0A2T3ABT9 (Uncharacterized protein); A0A2T3AD37 (Alpha/Beta hydrolase protein); A0A2T3ADM7 (PKS_ER domain-containing protein); A0A2T3AHV5 (Uncharacterized protein); A0A2T3AI95 (Uncharacterized protein); A0A2T3AIF8 (Phosphoesterase family-domain-containing protein); A0A2T3AII3 (Uncharacterized protein); A0A2T3AK58 (Uncharacterized protein); A0A2T3ALG3 (Heterokaryon incompatibility protein-domain-containing protein)
Response to farnesol, and The canonical retinoid cycle in rods (twilight vision): A0A2T2ZTD6 (NAD(P)-binding protein); A0A2T2ZUB5 (Retinol dehydrogenase); A0A2T2ZWJ3 (Uncharacterized protein); A0A2T2ZYG6 (Uncharacterized protein); A0A2T2ZZ01 (Uncharacterized protein); A0A2T2ZZF0 (Uncharacterized protein); A0A2T3A7P8 (Uncharacterized protein); A0A2T3A9Q5 (Putative short-chain dehydrogenase); A0A2T3AAA9 (Uncharacterized protein); A0A2T3ABA0 (Short chain dehydrogenase/ reductase-like protein); A0A2T3ABT9 (Uncharacterized protein); A0A2T3AD37 (Alpha/Beta hydrolase protein); A0A2T3AHV5 (Uncharacterized protein); A0A2T3AI95 (Uncharacterized protein); A0A2T3AIF8 (Phosphoesterase family-domain-containing protein); A0A2T3AII3 (Uncharacterized protein); A0A2T3ALG3 (Heterokaryon incompatibility protein-domain-containing protein)
Mixed, incl. Response to farnesol, and Cardiolipin acyl-chain remodeling: A0A2T2ZTD6 (NAD(P)-binding protein); A0A2T2ZUB5 (Retinol dehydrogenase); A0A2T2ZWJ3 (Uncharacterized protein); A0A2T2ZZ01 (Uncharacterized protein); A0A2T3A7P8 (Uncharacterized protein); A0A2T3AAA9 (Uncharacterized protein); A0A2T3AD37 (Alpha/Beta hydrolase protein); A0A2T3AHV5 (Uncharacterized protein); A0A2T3AI95 (Uncharacterized protein); A0A2T3AIF8 (Phosphoesterase family-domain-containing protein); A0A2T3AII3 (Uncharacterized protein)
Response to farnesol, and Cardiolipin acyl-chain remodeling: A0A2T2ZZ01 (Uncharacterized protein); A0A2T3A7P8 (Uncharacterized protein); A0A2T3AAA9 (Uncharacterized protein); A0A2T3AD37 (Alpha/Beta hydrolase protein); A0A2T3AIF8 (Phosphoesterase family-domain-containing protein)
Mixed, incl. Cis-stilbene-oxide hydrolase activity, and Fumarylacetoacetase-like, C-terminal: A0A2T2ZTW7 (Putative aspergillopepsin); A0A2T2ZWF7 (Epoxide hydrolase 1); A0A2T2ZY49 (Fungal-specific transcription factor domain-domain-containing protein); A0A2T2ZYE3 (Homoserine acetyltransferase); A0A2T2ZZY3 (Putative betaine aldehyde dehydrogenase); A0A2T3A050 (Protease acp1); A0A2T3A0I1 (Alpha/Beta hydrolase protein); A0A2T3A3D8 (Uncharacterized protein); A0A2T3A6H0 (Protein PBN1); A0A2T3A8F5 (FAA_hydrolase domain-containing protein); A0A2T3A999 (Zn(2)-C6 fungal-type domain-containing protein); A0A2T3A9Q4 (Cell division protein Cdc14); A0A2T3AC01 (Class II aldolase and Adducin N-terminal domain-domain-containing prot); A0A2T3AFH2 (Uncharacterized protein); A0A2T3AH40 (Fumarylacetoacetate hydrolase); A0A2T3AHE6 (Epoxide hydrolase)
Mixed, incl. Cis-stilbene-oxide hydrolase activity, and Fumarylacetoacetase-like, C-terminal: A0A2T2ZTW7 (Putative aspergillopepsin); A0A2T2ZYE3 (Homoserine acetyltransferase); A0A2T2ZZY3 (Putative betaine aldehyde dehydrogenase); A0A2T3A050 (Protease acp1); A0A2T3A0I1 (Alpha/Beta hydrolase protein); A0A2T3A3D8 (Uncharacterized protein); A0A2T3A6H0 (Protein PBN1); A0A2T3A8F5 (FAA_hydrolase domain-containing protein); A0A2T3AC01 (Class II aldolase and Adducin N-terminal domain-domain-containing prot); A0A2T3AH40 (Fumarylacetoacetate hydrolase); A0A2T3AHE6 (Epoxide hydrolase)
Mixed, incl. Fumarylacetoacetase-like, C-terminal, and Epoxide hydrolase, N-terminal: A0A2T2ZTW7 (Putative aspergillopepsin); A0A2T2ZZY3 (Putative betaine aldehyde dehydrogenase); A0A2T3A0I1 (Alpha/Beta hydrolase protein); A0A2T3A3D8 (Uncharacterized protein); A0A2T3A8F5 (FAA_hydrolase domain-containing protein); A0A2T3AH40 (Fumarylacetoacetate hydrolase)
Mixed, incl. Fructose metabolism, and Gfo/Idh/MocA-like oxidoreductase, N-terminal: A0A2T2ZTM1 (Uncharacterized protein); A0A2T2ZV62 (3-oxoacyl-reductase); A0A2T2ZVE6 (Alcohol dehydrogenase GroES-like domain-containing protein); A0A2T2ZW27 (GFO_IDH_MocA domain-containing protein); A0A2T2ZW45 (Uncharacterized protein); A0A2T2ZWG4 (NADP-dependent oxidoreductase domain-containing protein); A0A2T2ZWK4 (Chaperonin 10-like protein); A0A2T2ZYK5 (Chaperonin 10-like protein); A0A2T2ZZD7 (Dak1 domain-domain-containing protein); A0A2T2ZZL7 (Short-chain dehydrogenase/reductase family protein); A0A2T2ZZR6 (Clr5 domain-containing protein); A0A2T3A082 (Uncharacterized protein); A0A2T3A1J5 (Uncharacterized protein); A0A2T3A1X0 (Gluconokinase); A0A2T3A2B3 (GFO_IDH_MocA domain-containing protein); A0A2T3A4D1 (Short chain dehydrogenase); A0A2T3A547 (GCY protein); A0A2T3A5G8 (Dak1 domain-domain-containing protein); A0A2T3A5V6 (L-arabinitol 4-dehydrogenase); A0A2T3A718 (SGL domain-containing protein); A0A2T3A777 (Chaperonin 10-like protein); A0A2T3A7A7 (Chaperonin 10-like protein); A0A2T3A7J2 (GFO_IDH_MocA domain-containing protein); A0A2T3A8K5 (Canditate alcohol dehydrogenase); A0A2T3A8Z0 (Zinc-binding dehydrogenase); A0A2T3A9R9 (Putative short chain dehydrogenase); A0A2T3AAD1 (GFO_IDH_MocA domain-containing protein); A0A2T3AAQ9 (Aldehyde/histidinol dehydrogenase); A0A2T3ABI0 (Gluconokinase); A0A2T3AC16 (NADP-dependent oxidoreductase domain-containing protein); A0A2T3ADT3 (NADP-dependent mannitol dehydrogenase); A0A2T3AE25 (D-arabinitol dehydrogenase); A0A2T3AEI1 (Uncharacterized protein); A0A2T3AEJ0 (NADP-dependent oxidoreductase domain-containing protein); A0A2T3AF03 (D-sorbose); A0A2T3AFP6 (Regucalcin); A0A2T3AGG3 (Chaperonin 10-like protein); A0A2T3AHP6 (Clr5 domain-containing protein); A0A2T3AI16 (GFO_IDH_MocA domain-containing protein); A0A2T3AI56 (Aldo/keto reductase); A0A2T3AIK3 (Uncharacterized protein); A0A2T3AJL7 (Dak1 domain-domain-containing protein); A0A2T3AL27 (Chaperonin 10-like protein); A0A2T3ALC1 (Uncharacterized protein); A0A2T3AN68 (Alcohol dehydrogenase GroES-like domain-containing protein); A0A2T3ANN1 (Uncharacterized protein)
